Galactose metabolism - Peromyscus leucopus (white-footed mouse)
KEGG pathway pleu00052
Organism: Peromyscus leucopus (white-footed mouse) (Eukaryotes > Animals > Mammals > Rodents)
Derived from the reference map by orthology, which does not show that the pathway is active here.
Class: Metabolism > Carbohydrate metabolism

Galactose degradation, Leloir pathway, galactose => alpha-D-glucose-1P (module M00632, complete in this genome):
1. D-Galactose <=> alpha-D-Galactose (R10619, EC 5.1.3.3). Catalysed by aldose 1-epimerase: Galm (114681624).
2. alpha-D-Galactose => alpha-D-Galactose 1-phosphate. ATP + alpha-D-Galactose <=> ADP + alpha-D-Galactose 1-phosphate (R01092, EC 2.7.1.6). Catalysed by galactokinase: Galk1 (114707064).
3. alpha-D-Galactose 1-phosphate + UDP-glucose <=> UDP-alpha-D-galactose + D-Glucose 1-phosphate. UDP-glucose + alpha-D-Galactose 1-phosphate <=> D-Glucose 1-phosphate + UDP-alpha-D-galactose (R00955, EC 2.7.7.12). Catalysed by UDPglucose--hexose-1-phosphate uridylyltransferase: Galt (114703229).
4. UDP-alpha-D-galactose <=> UDP-glucose. UDP-glucose <=> UDP-alpha-D-galactose (R00291, EC 5.1.3.2). Catalysed by UDP-glucose 4-epimerase: Gale (114697229).

Further reactions:
- D-Galactose <=> Galactitol. D-Galactose + NADH + H+ <=> Galactitol + NAD+ (R01093, EC 1.1.1.21). Catalysed by aldehyde reductase: 114691033, 114691034, 114691036, 114691037, 114691039.
- D-Tagatose 6-phosphate <=> D-Tagatose 1,6-bisphosphate. D-Tagatose 6-phosphate + ATP <=> D-Tagatose 1,6-bisphosphate + ADP (R03236, EC 2.7.1.11). Catalysed by 6-phosphofructokinase 1: Pfkl (114685798), Pfkp (114707953), Pfkm (114708562).
- D-Tagatose 6-phosphate <=> D-Tagatose 1,6-bisphosphate. CTP + D-Tagatose 6-phosphate <=> CDP + D-Tagatose 1,6-bisphosphate (R03237, EC 2.7.1.11). Catalysed by 6-phosphofructokinase 1: Pfkl, Pfkp, Pfkm.
- D-Tagatose 6-phosphate <=> D-Tagatose 1,6-bisphosphate. UTP + D-Tagatose 6-phosphate <=> UDP + D-Tagatose 1,6-bisphosphate (R03238, EC 2.7.1.11). Catalysed by 6-phosphofructokinase 1: Pfkl, Pfkp, Pfkm.
- D-Tagatose 6-phosphate <=> D-Tagatose 1,6-bisphosphate. ITP + D-Tagatose 6-phosphate <=> IDP + D-Tagatose 1,6-bisphosphate (R03239, EC 2.7.1.11). Catalysed by 6-phosphofructokinase 1: Pfkl, Pfkp, Pfkm.
- D-Galactose <=> Galactitol. D-Galactose + NADPH + H+ <=> Galactitol + NADP+ (R01095, EC 1.1.1.21). Catalysed by aldehyde reductase: 114691033, 114691034, 114691036, 114691037, 114691039.
- UDP-alpha-D-galactose => Lactose. UDP-alpha-D-galactose + D-Glucose <=> UDP + Lactose (R00503, EC 2.4.1.22). Catalysed by alpha-lactalbumin: Lalba (114708525); beta-1,4-galactosyltransferase 1: B4galt1 (114703257); beta-1,4-galactosyltransferase 2: B4galt2 (114709360).
- Lactose => alpha-D-Glucose + D-Galactose. Lactose + H2O <=> alpha-D-Glucose + D-Galactose (R01678, EC 3.2.1.108, 3.2.1.23). Catalysed by lactase-phlorizin hydrolase: Lct (114696961); beta-galactosidase: Glb1 (114709243).
- alpha-D-Glucose <=> alpha-D-Glucose 6-phosphate. ATP + alpha-D-Glucose <=> ADP + alpha-D-Glucose 6-phosphate (R01786, EC 2.7.1.1, 2.7.1.2). Catalysed by hexokinase: Hk3 (114689452), Hk2 (114694430), Hk1 (114704759), Hkdc1 (114704760); glucokinase: Gck (114693980).
- alpha-D-Glucose 6-phosphate <=> alpha-D-Glucose. alpha-D-Glucose 6-phosphate + H2O <=> alpha-D-Glucose + Orthophosphate (R01788, EC 3.1.3.9). Catalysed by glucose-6-phosphatase: G6pc1 (114682832), G6pc2 (114701789), G6pc3 (114702219).
- alpha-D-Galactosyl-(1->3)-1D-myo-inositol <=> D-Galactose + myo-Inositol. alpha-D-Galactosyl-(1->3)-1D-myo-inositol + H2O <=> myo-Inositol + D-Galactose (R01194, EC 3.2.1.22). Catalysed by alpha-galactosidase: Gla (114697017).
- Raffinose => Sucrose. Raffinose + H2O <=> D-Galactose + Sucrose (R01103, EC 3.2.1.22). Catalysed by alpha-galactosidase: Gla.
- Sucrose => D-Glucose + D-Fructose. Sucrose + H2O <=> D-Fructose + D-Glucose (R00801, EC 3.2.1.10, 3.2.1.20, 3.2.1.48). Catalysed by sucrase-isomaltase: Si (114691704); maltase-glucoamylase: 114684450, 114684453; lysosomal alpha-glucosidase: Gaa (114687821); neutral alpha-glucosidase C: Ganc (114681144).
- Melibiose => D-Galactose + D-Glucose. Melibiose + H2O <=> D-Galactose + D-Glucose (R01101, EC 3.2.1.22). Catalysed by alpha-galactosidase: Gla.
- Stachyose => D-Galactose + Raffinose. Stachyose + H2O <=> Raffinose + D-Galactose (R03634, EC 3.2.1.22). Catalysed by alpha-galactosidase: Gla.
- D-Gal alpha 1->6D-Gal alpha 1->6D-Glucose => Melibiose + D-Galactose. D-Gal alpha 1->6D-Gal alpha 1->6D-Glucose + H2O <=> D-Galactose + Melibiose (R05549, EC 3.2.1.22). Catalysed by alpha-galactosidase: Gla.
- D-Glucose 1-phosphate <=> UDP-glucose. UTP + D-Glucose 1-phosphate <=> Diphosphate + UDP-glucose (R00289, EC 2.7.7.9). Catalysed by UTP--glucose-1-phosphate uridylyltransferase: Ugp2 (114697938).
- D-Glucose 1-phosphate <=> alpha-D-Glucose 6-phosphate (R00959, EC 5.4.2.2). Catalysed by phosphoglucomutase: Pgm1 (114693739); phosphoglucomutase / phosphopentomutase: Pgm2 (114692412).
- 3-beta-D-Galactosyl-sn-glycerol <=> Glycerol + D-Galactose. 3-beta-D-Galactosyl-sn-glycerol + H2O <=> D-Galactose + Glycerol (R01104, EC 3.2.1.22). Catalysed by alpha-galactosidase: Gla.
- Epimelibiose <=> D-Mannose + D-Galactose. Epimelibiose + H2O <=> D-Mannose + D-Galactose (R01329, EC 3.2.1.22). Catalysed by alpha-galactosidase: Gla.
- Melibiitol <=> D-Sorbitol + D-Galactose. Melibiitol + H2O <=> D-Sorbitol + D-Galactose (R02926, EC 3.2.1.22). Catalysed by alpha-galactosidase: Gla.

Compounds on the reference map, across all species:
UDP-glucose; D-Glucose; UDP-alpha-D-galactose; D-Fructose 6-phosphate; Sucrose; D-Fructose; D-Glucose 1-phosphate; Glycerone phosphate; Glycerol; D-Glyceraldehyde 3-phosphate; D-Galactose; myo-Inositol; D-Mannose; Lactose; alpha-D-Glucose; alpha-D-Galactose 1-phosphate; Raffinose; D-Glyceraldehyde; alpha-D-Glucose 6-phosphate; D-Sorbitol; D-Tagatose; D-Galactonate; alpha-D-Galactose; D-Tagatose 6-phosphate; D-Galactose 6-phosphate; N-Acetyl-D-galactosamine; 2-Dehydro-3-deoxy-D-galactonate; alpha-D-Galactosyl-(1->3)-1D-myo-inositol; 2-Dehydro-3-deoxy-6-phospho-D-galactonate; Stachyose; Galactitol; D-Galactosamine; D-Galactono-1,5-lactone; D-Galactono-1,4-lactone; UDP-alpha-D-galactofuranose; D-Tagatose 1,6-bisphosphate; Lactose 6'-phosphate; Melibiitol; Epimelibiose; 3-beta-D-Galactosyl-sn-glycerol; Melibiose; D-Gal alpha 1->6D-Gal alpha 1->6D-Glucose; Galactan; Galactitol 1-phosphate; N-Acetyl-D-galactosamine 6-phosphate; D-Galactosamine 6-phosphate

Modules complete in this genome:
- Galactose degradation, Leloir pathway, galactose => alpha-D-glucose-1P (M00632)
- UDP-Gal biosynthesis, Gal => UDP-Gal (M00554)

Related pathways:
- Glycolysis / Gluconeogenesis; Pentose phosphate pathway; Pentose and glucuronate interconversions; Fructose and mannose metabolism; Amino sugar and nucleotide sugar metabolism
